One subsystem of EMBL GEMs Hymenobacter roseosalivarius DSM 11622, a genome-scale metabolic model of Hymenobacter roseosalivarius DSM 11622: 3 reactions and 2 genes.
The model file names no subsystems; reactions are grouped by the subsystem or pathway that their identifiers have in BiGG, VMH, KEGG or MetaCyc, so a group may be only a fragment of its pathway.

1. DCTP deaminase, EC 3.5.4.13
   CTP + H+ + H2O -> Ammonium + UTP  (cytosol)
   Genes: WP_084447831.1

2. ITP:cytidine 5'-phosphotransferase, EC 2.7.1.48
   Cytidine + ITP -> CMP + H+ + IDP  (cytosol)
   Genes: WP_084446251.1

3. Uridine kinase (ITP:Uridine), EC 2.7.1.48
   ITP + Uridine -> H+ + IDP + UMP  (cytosol)
   Genes: WP_084446251.1

Genes: WP_084447831.1, WP_084446251.1

Subsystem: Pyrimidine metabolism